EMBL GEMs Geodermatophilus saharensis DSM 45423: genome-scale metabolic model of Geodermatophilus saharensis DSM 45423
Built automatically with CarveMe from the RefSeq genome (Machado et al. 2018, PMID 30192979).

The model has 1465 reactions, 1049 metabolites and 869 genes. Metabolites by compartment: cytosol 760, periplasm 151, extracellular space 138.
The model file names no subsystems; reactions are grouped by the subsystem or pathway that their identifiers have in BiGG, VMH, KEGG or MetaCyc, so a group may be only a fragment of its pathway.

Subsystems (reactions, genes):
- Exchange and demand reactions: 140, 0
- Cofactor and Prosthetic Group Biosynthesis: 125, 110
- Nucleotide Salvage Pathway: 105, 57
- Cell Envelope Biosynthesis: 88, 47
- Transport, Inner Membrane: 87, 49
- Alternate Carbon Metabolism: 83, 83
- Transport: 77, 56
- Glycerophospholipid metabolism: 64, 19
- Membrane Lipid Metabolism: 52, 34
- Transport, Outer Membrane Porin: 48, 1
- Transport, extracellular: 33, 22
- Inorganic Ion Transport and Metabolism: 31, 26
- Arginine and proline metabolism: 27, 27
- PHAs Metabolism: 22, 4
- Glycolysis / Gluconeogenesis: 22, 30
- Valine, leucine, and isoleucine metabolism: 20, 17
- Purine and Pyrimidine Biosynthesis: 20, 25
- Tyrosine, Tryptophan, and Phenylalanine Metabolism: 20, 20
- Reactions with no subsystem: 18, 12
- Oxidative Phosphorylation: 18, 25
- Histidine metabolism: 16, 19
- Methionine Metabolism: 15, 14
- Folate Metabolism: 15, 13
- Threonine and Lysine Metabolism: 13, 20
- Citric Acid Cycle: 11, 14
- Cysteine Metabolism: 11, 20
- Murein Recycling: 11, 7
- Murein Biosynthesis: 11, 7
- Transport, Outer Membrane: 10, 1
- Glycine and Serine Metabolism: 10, 14
- Pyruvate metabolism: 9, 17
- Nitrogen metabolism: 9, 6
- Pentose phosphate pathway: 9, 8
- Tyrosine metabolism: 8, 5
- Carbohydrates and related molecules: 8, 5
- 4 hydroxyphenylacetate catabolism: 7, 6
- Anaplerotic Reactions: 7, 9
- Aromatic Compounds Degradation, B Ketoadipate pathway: 6, 8
- Alanine and Aspartate Metabolism: 6, 11
- Amino acids and related molecules: 6, 5
- Xylan Metabolism: 6, 3
- Nucleotides and nucleic acids: 5, 2
- Lipids: 5, 4
- Redox Metabolism: 5, 7
- Methylglyoxal Metabolism: 5, 8
- Polyprenyl Metabolism: 5, 2
- TCA cycle: 4, 5
- Glycine, serine and threonine metabolism: 4, 2
- Fatty Acid Metabolism: 4, 2
- Valine, leucine and isoleucine degradation: 4, 4
- Central Metabolism: 4, 10
- Galactose metabolism: 4, 2
- Aromatic Acid Breakdown: 3, 4
- Fatty Acid Degradation: 3, 7
- Vitamins and Cofactor Biosynthesis: 3, 3
- Propanoate metabolism: 3, 8
- Nucleotide Metabolism: 3, 3
- Purine metabolism: 3, 2
- Glycerolipid metabolism: 3, 4
- Starch and sucrose metabolism: 3, 5
- Aromatic Compound degradation: 3, 3
- Fatty acid activation: 3, 6
- Glutamate metabolism: 3, 4
- Glyoxylate and dicarboxylate metabolism: 3, 4
- Glycine, serine, alanine, and threonine metabolism: 3, 4
- Sulfur metabolism: 3, 2
- Nucleotides: 2, 3
- Purine synthesis: 2, 1
- Amino Acid Metabolism: 2, 3
- Other Amino Acid Metabolism: 2, 3
- Membrane bioenergetics: 2, 3
- Secondary transporters: 2, 0
- Riboflavin metabolism: 2, 3
- Glucan Metabolism: 2, 2
- Glyoxylate Metabolism: 2, 1
- Sugar Metabolism: 2, 2
- NAD Metabolism: 2, 1
- Biomass and maintenance functions: 2, 4
- Gluconeogenesis: 2, 2
- Respiration: 2, 2
- Fructose and mannose metabolism: 2, 2
- Cofactor Metabolism: 2, 2
- Benzoate degradation: 1, 2
- Aminosugars metabolism: 1, 1
- Vitamins & Cofactor Biosynthesis: 1, 1
- Pyruvate Met: 1, 1
- Coenzymes and prosthetic groups: 1, 0
- IMP Biosynthesis: 1, 3
- Stickland Reaction: 1, 0
- Ubiquinone Biosynthesis: 1, 1
- Alternate Carbon and Nitrogen source, Amines and Polyamines Metabolism: 1, 1
- Pyrimidine metabolism: 1, 1
- Folate biosynthesis: 1, 0
- Phenylacetyl-CoA pathway: 1, 5
- Wood Ljungadhl Pathway: 1, 1
- Photosynthesis: 1, 0
- Respiratory chain: 1, 2
- One carbon pool by folate: 1, 1
- Calvin cycle/Pentose phosphate pathway: 1, 1
- Glutathione metabolism: 1, 1
- Butanoate metabolism: 1, 1
- Channel-type facilitator: 1, 5
- Laminarine Metabolism: 1, 2
- Inositol phosphate metabolism: 1, 2
- 1 2 Propanediol Catabolism: 1, 1
- Inositol Metabolism: 1, 1
- Energy Metabolism: 1, 1
- Nicotinate and nicotinamide metabolism: 1, 1
- Other: 1, 0
- Phenylalanine metabolism: 1, 5
- CoA Biosynthesis: 1, 1
- Vitamin B6 metabolism: 1, 1
- Raffinose Metabolism: 1, 1
- Alternate Carbon source: 1, 1
- Alanine, aspartate and glutamate metabolism: 1, 1
- Oxidoreduction of electron transfer metabolites: 1, 1
- Lipopolysaccharide biosynthesis: 1, 1
- Cofactor and Prosthetic Group Metabolism: 1, 6
- Thiamine metabolism: 1, 1
- Tryptophan metabolism: 1, 2

Biomass reaction Biomass reaction: 0.000215957 10-Formyltetrahydrofolate + 0.497466 L-Alanine + 0.000215957 S-Adenosyl-L-methionine + 0.286451 L-Arginine + 0.233442 L-Asparagine + 0.233442 L-Aspartate + 52.4155 ATP + 0.00504062 Calcium + 0.00504062 Chloride + 0.000557809 Coenzyme A + 9.68419e-05 Co2+ + 0.129292 CTP + 0.000686609 Cu2+ + 0.0886878 L-Cysteine + 0.0253397 DATP + 0.0261638 DCTP + 0.0261638 DGTP + 0.0253397 DTTP + 0.000215957 Flavin adenine dinucleotide oxidized + 0.00650293 Fe2+ + 0.00756142 Fe3+ + 0.254849 L-Glutamine + 0.254849 L-Glutamate + 0.59329 Glycine + 0.208303 GTP + 47.0666 H2O + 0.0917461 L-Histidine + 0.281354 L-Isoleucine + 0.189029 Potassium + 0.436303 L-Leucine + 0.332324 L-Lysine + 0.148832 L-Methionine + 0.00840103 Magnesium + 0.000215957 5,10-Methylenetetrahydrofolate + 0.000669178 Mn2+ + 9.68419e-05 Menaquinol 8 + 0.00177318 Nicotinamide adenine dinucleotide + 0.000432883 Nicotinamide adenine dinucleotide phosphate + 0.179414 L-Phenylalanine + 0.214074 L-Proline + 0.000215957 Pyridoxal 5'-phosphate + 0.000215957 Riboflavin + 0.208977 L-Serine + 0.004201 Sulfate + 0.000215957 5,6,7,8-Tetrahydrofolate + 0.000215957 Thiamine diphosphate + 0.245675 L-Threonine + 0.0550478 L-Tryptophan + 0.133541 L-Tyrosine + 0.0968419 Undecaprenyl-diphospho-N-acetylmuramoyl-(N-acetylglucosamine)-L-ala-D-glu-meso-2,6-diaminopimeloyl-D-ala-D-ala + 0.139553 UTP + 0.409798 L-Valine + 0.000330231 Zinc => 52.2462 ADP + 52.2462 H+ + 52.242 Phosphate + 0.749462 Diphosphate